A KEGG organism pathway
Organism: Novosphingobium resinovorum (Prokaryotes > Bacteria > Alphaproteobacteria > Novosphingobium)
Derived from the reference map by orthology, which does not show that the pathway is active here.

[Reaction sequence 1]
(1) L-Glutamate => L-Glutamyl 5-phosphate. ATP + L-Glutamate <=> ADP + L-Glutamyl 5-phosphate (R00239, EC 2.7.2.11). Catalysed by glutamate 5-kinase: BES08_09670.
(2) L-Glutamyl 5-phosphate => L-Glutamate 5-semialdehyde. L-Glutamate 5-semialdehyde + Orthophosphate + NADP+ <=> L-Glutamyl 5-phosphate + NADPH + H+ (R03313, EC 1.2.1.41). Catalysed by glutamate-5-semialdehyde dehydrogenase: BES08_13850.
(3) L-Glutamate 5-semialdehyde <=> (S)-1-Pyrroline-5-carboxylate. L-Glutamate 5-semialdehyde <=> (S)-1-Pyrroline-5-carboxylate + H2O (R03314). Non-enzymatic.
(4) (S)-1-Pyrroline-5-carboxylate <=> L-Proline. L-Proline + NADP+ <=> (S)-1-Pyrroline-5-carboxylate + NADPH + H+ (R01251, EC 1.5.1.2). Catalysed by pyrroline-5-carboxylate reductase: BES08_09695.

[Reaction sequence 2]
(1) L-Proline => (S)-1-Pyrroline-5-carboxylate. L-Proline + Quinone <=> (S)-1-Pyrroline-5-carboxylate + Hydroquinone (R01253, EC 1.5.5.2). Catalysed by RHH-type transcriptional regulator, proline utilization regulon repressor / proline dehydrogenase / delta 1-pyrroline-5-carboxylate dehydrogenase: putA (BES08_00805).
(2) (S)-1-Pyrroline-5-carboxylate <=> L-Glutamate 5-semialdehyde. L-Glutamate 5-semialdehyde <=> (S)-1-Pyrroline-5-carboxylate + H2O (R03314). Non-enzymatic.
(3) L-Glutamate 5-semialdehyde => L-Glutamate. L-Glutamate 5-semialdehyde + NADP+ + H2O <=> L-Glutamate + NADPH + H+ (R13148, EC 1.2.1.88). Catalysed by RHH-type transcriptional regulator, proline utilization regulon repressor / proline dehydrogenase / delta 1-pyrroline-5-carboxylate dehydrogenase: putA.

[Reaction sequence 3 (genes listed for only part of it)]
(1) L-Arginine => N2-Succinyl-L-arginine. Succinyl-CoA + L-Arginine <=> CoA + N2-Succinyl-L-arginine (R00832, EC 2.3.1.109). Catalysed by arginine N-succinyltransferase: BES08_10020.
(2) N2-Succinyl-L-arginine => N2-Succinyl-L-ornithine. N2-Succinyl-L-arginine + 2 H2O <=> N2-Succinyl-L-ornithine + CO2 + 2 Ammonia (R04189, EC 3.5.3.23). Catalysed by succinylarginine dihydrolase: BES08_10025.
(3) N2-Succinyl-L-ornithine => N-Succinyl-L-glutamate 5-semialdehyde. Reaction R04217. No gene is listed for this step.
(4) N-Succinyl-L-glutamate 5-semialdehyde => N-Succinyl-L-glutamate. N-Succinyl-L-glutamate 5-semialdehyde + NAD+ + H2O <=> N-Succinyl-L-glutamate + NADH + H+ (R05049, EC 1.2.1.71). Catalysed by succinylglutamic semialdehyde dehydrogenase: astD (BES08_15840), BES08_10010.
(5) N-Succinyl-L-glutamate => L-Glutamate. Reaction R00411. No gene is listed for this step.

[Reaction sequence 4 (genes listed for only part of it)]
(1) L-Arginine => Agmatine. Reaction R00566. No gene is listed for this step.
(2) Agmatine => Putrescine. Reaction R01157. No gene is listed for this step.
(3) New starting compound: S-Adenosyl-L-methionine => S-Adenosylmethioninamine. S-Adenosyl-L-methionine + H+ <=> S-Adenosylmethioninamine + CO2 (R00178, EC 4.1.1.50). Catalysed by S-adenosylmethionine decarboxylase: BES08_19215.
(4) S-Adenosylmethioninamine + Putrescine => Spermidine. S-Adenosylmethioninamine + Putrescine <=> 5'-Methylthioadenosine + Spermidine (R01920, EC 2.5.1.16). Catalysed by spermidine synthase: BES08_19225.

[Reaction sequence 5 (genes listed for only part of it)]
(1) Putrescine => N-Acetylputrescine. Reaction R01156. No gene is listed for this step.
(2) N-Acetylputrescine => N4-Acetylaminobutanal. N-Acetylputrescine + H2O + Oxygen <=> N4-Acetylaminobutanal + Ammonia + Hydrogen peroxide (R04025, EC 1.4.3.4). Catalysed by monoamine oxidase: BES08_22095, BES08_22430.
(3) N4-Acetylaminobutanal => 4-Acetamidobutanoate. N4-Acetylaminobutanal + NAD+ + H2O <=> 4-Acetamidobutanoate + NADH + H+ (R05050, EC 1.2.1.3). Catalysed by aldehyde dehydrogenase (NAD+): BES08_04910, BES08_06425, BES08_06305, BES08_10690, BES08_12420, BES08_27320, BES08_18440.
(4) 4-Acetamidobutanoate => 4-Aminobutanoate. Reaction R01987. No gene is listed for this step.

[Further reactions]
- (S)-1-Pyrroline-5-carboxylate <=> L-Proline. L-Proline + NAD+ <=> (S)-1-Pyrroline-5-carboxylate + NADH + H+ (R01248, EC 1.5.1.2). Catalysed by pyrroline-5-carboxylate reductase: BES08_09695.
- L-Ornithine => Putrescine. L-Ornithine <=> Putrescine + CO2 (R00670, EC 4.1.1.17). Catalysed by ornithine decarboxylase: BES08_02060.
- 4-Guanidinobutanamide => 4-Guanidinobutanoate. 4-Guanidinobutanamide + H2O <=> 4-Guanidinobutanoate + Ammonia (R03180, EC 3.5.1.4). Catalysed by amidase: BES08_21200, BES08_08575.
- Agmatine => N-Carbamoylputrescine. Agmatine + H2O <=> N-Carbamoylputrescine + Ammonia (R01416, EC 3.5.3.12). Catalysed by agmatine deiminase: BES08_12820.
- N-Carbamoylputrescine => Putrescine. N-Carbamoylputrescine + H2O <=> Putrescine + CO2 + Ammonia (R01152, EC 3.5.1.53). Catalysed by N-carbamoylputrescine amidase: BES08_07620.
- 4-Aminobutyraldehyde => 4-Aminobutanoate. 4-Aminobutyraldehyde + NADP+ + H2O <=> 4-Aminobutanoate + NADPH + H+ (R01986, EC 1.2.1.3). Catalysed by aldehyde dehydrogenase (NAD+): BES08_04910, BES08_06425, BES08_06305, BES08_10690, BES08_12420, BES08_27320, BES08_18440.
- 4-Aminobutyraldehyde => 4-Aminobutanoate. 4-Aminobutyraldehyde + NAD+ + H2O <=> 4-Aminobutanoate + NADH + H+ (R02549, EC 1.2.1.3). Catalysed by aldehyde dehydrogenase (NAD+): BES08_04910, BES08_06425, BES08_06305, BES08_10690, BES08_12420, BES08_27320, BES08_18440.
- Carboxyspermidine => Spermidine. Carboxyspermidine <=> Spermidine + CO2 (R09081, EC 4.1.1.96). Catalysed by carboxynorspermidine decarboxylase: BES08_02055.
- N-Methylhydantoin <=> N-Carbamoylsarcosine. ATP + N-Methylhydantoin + 2 H2O <=> ADP + Orthophosphate + N-Carbamoylsarcosine (R03187, EC 3.5.2.14). Catalysed by N-methylhydantoinase A: BES08_22295; N-methylhydantoinase B: BES08_22300.
- L-Glutamate 5-semialdehyde => L-Glutamate. L-Glutamate 5-semialdehyde + NAD+ + H2O <=> L-Glutamate + NADH + H+ (R00245, EC 1.2.1.88). Catalysed by RHH-type transcriptional regulator, proline utilization regulon repressor / proline dehydrogenase / delta 1-pyrroline-5-carboxylate dehydrogenase: putA.
- (S)-1-Pyrroline-5-carboxylate => L-Glutamate. (S)-1-Pyrroline-5-carboxylate + NAD+ + 2 H2O <=> L-Glutamate + NADH + H+ (R00707, EC 1.2.1.88). Catalysed by RHH-type transcriptional regulator, proline utilization regulon repressor / proline dehydrogenase / delta 1-pyrroline-5-carboxylate dehydrogenase: putA.
- L-Proline => Hydroxyproline. L-Proline + 2-Oxoglutarate + Oxygen <=> Hydroxyproline + Succinate + CO2 (R01252, EC 1.14.11.2). Catalysed by prolyl 4-hydroxylase: BES08_01280, BES08_02960.
- L-1-Pyrroline-3-hydroxy-5-carboxylate => Hydroxyproline. Hydroxyproline + NAD+ <=> L-1-Pyrroline-3-hydroxy-5-carboxylate + NADH + H+ (R03291, EC 1.5.1.2). Catalysed by pyrroline-5-carboxylate reductase: BES08_09695.
- L-1-Pyrroline-3-hydroxy-5-carboxylate => Hydroxyproline. Hydroxyproline + NADP+ <=> L-1-Pyrroline-3-hydroxy-5-carboxylate + NADPH + H+ (R03293, EC 1.5.1.2). Catalysed by pyrroline-5-carboxylate reductase: BES08_09695.
- L-4-Hydroxyglutamate semialdehyde => L-erythro-4-Hydroxyglutamate. L-erythro-4-Hydroxyglutamate + NADH + H+ <=> L-4-Hydroxyglutamate semialdehyde + NAD+ + H2O (R05051, EC 1.2.1.88). Catalysed by RHH-type transcriptional regulator, proline utilization regulon repressor / proline dehydrogenase / delta 1-pyrroline-5-carboxylate dehydrogenase: putA.
- L-erythro-4-Hydroxyglutamate => (4R)-4-Hydroxy-2-oxoglutarate. L-erythro-4-Hydroxyglutamate + 2-Oxoglutarate <=> (4R)-4-Hydroxy-2-oxoglutarate + L-Glutamate (R05052, EC 2.6.1.1). Catalysed by aspartate aminotransferase: BES08_11485.
- L-1-Pyrroline-3-hydroxy-5-carboxylate => L-erythro-4-Hydroxyglutamate. L-1-Pyrroline-3-hydroxy-5-carboxylate + NAD+ + 2 H2O <=> L-erythro-4-Hydroxyglutamate + NADH + H+ (R04444, EC 1.2.1.88). Catalysed by RHH-type transcriptional regulator, proline utilization regulon repressor / proline dehydrogenase / delta 1-pyrroline-5-carboxylate dehydrogenase: putA.
- L-1-Pyrroline-3-hydroxy-5-carboxylate => L-erythro-4-Hydroxyglutamate. L-1-Pyrroline-3-hydroxy-5-carboxylate + NADP+ + 2 H2O <=> L-erythro-4-Hydroxyglutamate + NADPH + H+ (R04445, EC 1.2.1.88). Catalysed by RHH-type transcriptional regulator, proline utilization regulon repressor / proline dehydrogenase / delta 1-pyrroline-5-carboxylate dehydrogenase: putA.
- Carboxynorspermidine => Norspermidine. Carboxynorspermidine <=> Norspermidine + CO2 (R09082, EC 4.1.1.96). Catalysed by carboxynorspermidine decarboxylase: BES08_02055.

Name of this pathway: Arginine and proline metabolism - Novosphingobium resinovorum
KEGG pathway nre00330
Class: Metabolism > Amino acid metabolism

[Modules complete in this genome]
- Proline biosynthesis, glutamate => proline (M00015)
- Proline degradation, proline => glutamate (M00970)
